A KEGG organism pathway
Organism: Crassaminicella thermophila (Prokaryotes > Bacteria > Clostridia > Crassaminicella)
Genes are placed on KEGG's reference pathway by orthology. The organism may not use every step.

Genes:
  htpG (FQB35_04180): molecular chaperone HtpG [K04079]
  FQB35_04315: Hsp20/alpha crystallin family protein [K13993]
  FQB35_11250: Hsp20/alpha crystallin family protein [K13993]

This pathway is Protein processing in endoplasmic reticulum - Crassaminicella thermophila.
KEGG pathway crs04141
Class: Genetic Information Processing > Folding, sorting and degradation

The endoplasmic reticulum (ER) is a subcellular organelle where proteins are folded with the help of lumenal chaperones. Newly synthesized peptides enter the ER via the sec61 pore and are glycosylated. Correctly folded proteins are packaged into transport vesicles that shuttle them to the Golgi complex. Misfolded proteins are retained within the ER lumen in complex with molecular chaperones. Proteins that are terminally misfolded bind to BiP and are directed toward degradation through the proteasome in a process called ER-associated degradation (ERAD). Accumulation of misfolded proteins in the ER causes ER stress and activates a signaling pathway called the unfolded protein response (UPR). In certain severe situations, however, the protective mechanisms activated by the UPR are not sufficient to restore normal ER function and cells die by apoptosis.
